Target: MYH4
Organism: Homo sapiens
Evidence: text mining, prediction, high-throughput screens or automatic expansion of pathway diagrams; not curated as such by hand
Identifier: Q9Y623
Protein name: Myosin-4

Text-mined or predicted regulation:
1. NFATC1 (Nuclear factor of activated T-cells, cytoplasmic 1) represses transcription of MYH4 [ExTRI, GEREDB; PMID 15247427]
2. Transcription factors without a cited paper, each regulates transcription of MYH4: CEBPA, CTCF, HNF4A [PAZAR, DoRothEA confidence D]; TCF4 [ReMap, DoRothEA confidence D]